One subsystem of EMBL GEMs Holospora obtusa F1, a genome-scale metabolic model of Holospora obtusa F1: 20 reactions and 1 gene.
The model file names no subsystems; reactions are grouped by the subsystem or pathway that their identifiers have in BiGG, VMH, KEGG or MetaCyc, so a group may be only a fragment of its pathway.

- Acetoacetate [extracellular space] + H+ [extracellular space] ⇌ Acetoacetate [cytosol] + H+ [cytosol]. Acetoacetate transport via proton symport, no gene assigned.
- Acetaldehyde [extracellular space] ⇌ Acetaldehyde [cytosol]. Acetaldehyde reversible transport, spontaneous (no gene).
- 2-Oxoglutarate [cytosol] + L-Malate [extracellular space] ⇌ L-Malate [cytosol] + 2-Oxoglutarate [extracellular space]. Alpha ketoglutaratemalate transporter, no gene assigned.
- D Arabinose [extracellular space] ⇌ D Arabinose [cytosol]. D arabinose reversible transport, no gene assigned.
- Butyrate (n-C4:0) [extracellular space] + H+ [extracellular space] ⇌ Butyrate (n-C4:0) [cytosol] + H+ [cytosol]. Butyrate transport via proton symport, reversible, no gene assigned.
- Benzoate [extracellular space] ⇌ Benzoate [cytosol]. Benzoate transport (diffusion), spontaneous (no gene).
- CO2 [extracellular space] ⇌ CO2 [cytosol]. CO2 transporter via diffusion, spontaneous (no gene).
- Glycolate [extracellular space] + H+ [extracellular space] ⇌ Glycolate [cytosol] + H+ [cytosol]. Glycolate transport via proton symport, reversible, no gene assigned.
- H2O [extracellular space] ⇌ H2O [cytosol]. H2O transport via diffusion, spontaneous (no gene).
- Hydrogen sulfide [extracellular space] ⇌ Hydrogen sulfide [cytosol]. H2St, spontaneous (no gene).
- Methanol [extracellular space] ⇌ Methanol [cytosol]. Methanol diffusion, no gene assigned.
- H+ [extracellular space] + L-Methionine [extracellular space] ⇌ H+ [cytosol] + L-Methionine [cytosol]. L methionine reversible transport via proton symport, no gene assigned.
- Ammonium [extracellular space] ⇌ Ammonium [cytosol]. Ammonia reversible transport, spontaneous (no gene).
- NMN [extracellular space] → NMN [cytosol]. NMN permease, no gene assigned.
- O2 [extracellular space] ⇌ O2 [cytosol]. O2 transport  diffusion, spontaneous (no gene).
- H+ [extracellular space] + L-Proline [extracellular space] ⇌ H+ [cytosol] + L-Proline [cytosol]. L proline reversible transport via proton symport, encoded by WP_021827172.1.
- H+ [extracellular space] + Thiamin [extracellular space] → H+ [cytosol] + Thiamin [cytosol]. Thiamine transport in via proton symport, no gene assigned.
- Sodium [extracellular space] + L-Threonine [extracellular space] → Sodium [cytosol] + L-Threonine [cytosol]. L-threonine  via sodium symport, no gene assigned.
- Uracil [extracellular space] ⇌ Uracil [cytosol]. Uracil transport via facilated diffusion, no gene assigned.
- Xanthine [extracellular space] ⇌ Xanthine [cytosol]. Xanthine reversible transport, no gene assigned.

Subsystem: Transport, extracellular